Organism: Massilia timonae CCUG 45783. Proteins placed by automatic annotation (unreviewed entries).

Member: gamma-glutamyltransferase (EC 2.3.2.2); glutathione gamma-glutamate hydrolase (EC 3.4.19.13). Genes: HMPREF9710_03858 (K9DUH4)
  an N-terminal (5-L-glutamyl)-[peptide] + an alpha-amino acid = 5-L-glutamyl amino acid + an N-terminal L-alpha-aminoacyl-[peptide] [RHEA:23904]
  glutathione + H2O = L-cysteinylglycine + L-glutamate [RHEA:28807]
  an S-substituted glutathione + H2O = an S-substituted L-cysteinylglycine + L-glutamate [RHEA:59468]
Member: gamma-glutamyltransferase (EC 2.3.2.2); glutathione gamma-glutamate hydrolase (EC 3.4.19.13). Genes: HMPREF9710_03268 (K9DB58)
  an N-terminal (5-L-glutamyl)-[peptide] + an alpha-amino acid = 5-L-glutamyl amino acid + an N-terminal L-alpha-aminoacyl-[peptide] [RHEA:23904]
  an S-substituted glutathione + H2O = an S-substituted L-cysteinylglycine + L-glutamate [RHEA:59468]
  glutathione + H2O = L-cysteinylglycine + L-glutamate [RHEA:28807]

Pathway: glutathione metabolism (sulfur metabolism) in Massilia timonae CCUG 45783.
